LDHB: predicted functional interactions
Reactome functional interaction network. Organism: Homo sapiens.

- LDHB has a predicted functional interaction (classifier score) with DLD (0.89), LDHC (0.90), MDH1 (0.95), PGD (0.88).